EMBL GEMs Nakamurella lactea DSM 19367: Valine, leucine, and isoleucine metabolism
Organism: Nakamurella lactea DSM 19367
18 reactions and 22 genes.
The model file names no subsystems; reactions are grouped by the subsystem or pathway that their identifiers have in BiGG, VMH, KEGG or MetaCyc, so a group may be only a fragment of its pathway.

reaction | equation | compartment | EC | gene rule | PMID
3-hydroxyisobutyryl-CoA hydrolase | H2O + (S)-3-Hydroxyisobutyryl-CoA -> CoA + H+ + 3-Hydroxy-2-methylpropanoate | cytosol | 3.1.2.4 | WP_029135211.1 | -
3-hydroxyisobutyrate dehydrogenase | NAD+ + 3-Hydroxy-2-methylpropanoate -> H+ + NADH + (S)-Methylmalonate semialdehyde | cytosol | 1.1.1.35 | WP_029136431.1 or WP_029137267.1 | -
Acetolactate synthase | H+ + 2 Pyruvate -> (S)-2-Acetolactate + CO2 | cytosol | 2.2.1.6 | WP_029137837.1 and WP_037365604.1 | -
Ketol-acid reductoisomerase (2,3-dihydroxy-3-methylbutanoate) | (R)-2,3-Dihydroxy-3-methylbutanoate + NADP+ <-> (S)-2-Acetolactate + H+ + NADPH | cytosol | 1.1.1.86 | WP_029137838.1 | -
Acyl CoA dehydrogenase  isobutyryl CoA | O2 + 2 Isobutyryl-CoA -> 2 H2O + 2 2-Methylprop-2-enoyl-CoA | cytosol | 1.3.99.2 | WP_029135448.1 or WP_029138023.1 | -
Dihydroxy-acid dehydratase (2,3-dihydroxy-3-methylbutanoate) | (R)-2,3-Dihydroxy-3-methylbutanoate -> 3-Methyl-2-oxobutanoate + H2O | cytosol | 4.2.1.9 | WP_029135758.1 or WP_029136822.1 or WP_029137835.1 or WP_029138130.1 or WP_051266568.1 | -
2-isopropylmalate synthase | 3-Methyl-2-oxobutanoate + Acetyl-CoA + H2O -> 3-Carboxy-3-hydroxy-4-methylpentanoate + CoA + H+ | cytosol | 2.3.3.13 | WP_051266256.1 or WP_051266851.1 | -
2-isopropylmalate hydratase | 2-Isopropylmaleate + H2O <-> 3-Carboxy-3-hydroxy-4-methylpentanoate | cytosol | 4.2.1.33 | WP_029137843.1 and WP_029137844.1 | -
Valine transaminase | 2-Oxoglutarate + L-Valine <-> 3-Methyl-2-oxobutanoate + L-Glutamate | cytosol | 2.6.1.6 | WP_029135397.1 | -
Isoleucine transaminase | 2-Oxoglutarate + L-Isoleucine <-> (S)-3-Methyl-2-oxopentanoate + L-Glutamate | cytosol | 2.6.1.42 | WP_029135397.1 | -
Leucine transaminase | 2-Oxoglutarate + L-Leucine <-> 4-Methyl-2-oxopentanoate + L-Glutamate | cytosol | 2.6.1.67 | WP_029135397.1 | -
3-isopropylmalate dehydrogenase | 3-Carboxy-2-hydroxy-4-methylpentanoate + NAD+ -> 3-Carboxy-4-methyl-2-oxopentanoate + H+ + NADH | cytosol | 1.1.1.85 | WP_029137840.1 | -
2-Oxo-4-methyl-3-carboxypentanoate decarboxylation | 3-Carboxy-4-methyl-2-oxopentanoate + H+ -> 4-Methyl-2-oxopentanoate + CO2 | cytosol | 1.1.1.85 | none (spontaneous) | -
3-isopropylmalate dehydratase | 3-Carboxy-2-hydroxy-4-methylpentanoate <-> 2-Isopropylmaleate + H2O | cytosol | 4.2.1.33 | WP_029137843.1 and WP_029137844.1 | -
L-threonine deaminase | L-Threonine -> 2-Oxobutanoate + Ammonium | cytosol | 4.3.1.19 | WP_029137643.1 or WP_029138846.1 or WP_084614312.1 | -
2-aceto-2-hydroxybutanoate synthase | 2-Oxobutanoate + H+ + Pyruvate -> (S)-2-Aceto-2-hydroxybutanoate + CO2 | cytosol | 2.2.1.6 | - | -
Ketol-acid reductoisomerase (2-Acetolactate) | (S)-2-Aceto-2-hydroxybutanoate + H+ + NADPH <-> (R)-2,3-Dihydroxy-3-methylpentanoate + NADP+ | cytosol | 1.1.1.86 | WP_029137838.1 | -
Dihydroxy-acid dehydratase (2,3-dihydroxy-3-methylpentanoate) | (R)-2,3-Dihydroxy-3-methylpentanoate -> (S)-3-Methyl-2-oxopentanoate + H2O | cytosol | 4.2.1.9 | WP_029135758.1 or WP_029137835.1 or WP_029138130.1 or WP_051266568.1 | -

Genes: WP_029135211.1, WP_029137837.1, WP_037365604.1, WP_029135448.1, WP_029138023.1, WP_029135758.1, WP_029136822.1, WP_029137835.1, WP_029138130.1, WP_051266568.1, WP_029136431.1, WP_029137267.1, WP_029135397.1, WP_029137840.1, WP_029137843.1, WP_029137844.1, WP_051266256.1, WP_051266851.1, WP_029137838.1, WP_029137643.1, WP_029138846.1, WP_084614312.1